# Pyruvate metabolism - Chamaea fasciata (wrentit)
KEGG pathway cfai00620
Organism: Chamaea fasciata (wrentit) (Eukaryotes > Animals > Birds > Passeriformes)
Projected from a reference pathway through KEGG orthologs, so not all of it need apply to this organism.
Only part of this genome's gene assignments is listed here.
Class: Metabolism > Carbohydrate metabolism

## Pyruvate oxidation, pyruvate => acetyl-CoA (module M00307, complete in this genome)
1. Pyruvate + Thiamin diphosphate => 2-(alpha-Hydroxyethyl)thiamine diphosphate. Pyruvate + Thiamin diphosphate <=> 2-(alpha-Hydroxyethyl)thiamine diphosphate + CO2 (R00014, EC 1.2.4.1). Catalysed by pyruvate dehydrogenase E1 component subunit alpha: PDHA1 (136285572); pyruvate dehydrogenase E1 component subunit beta: PDHB (136296603).
2. 2-(alpha-Hydroxyethyl)thiamine diphosphate + Enzyme N6-(lipoyl)lysine <=> [Dihydrolipoyllysine-residue acetyltransferase] S-acetyldihydrolipoyllysine + Thiamin diphosphate (R03270, EC 1.2.4.1). Catalysed by pyruvate dehydrogenase E1 component subunit alpha: PDHA1; pyruvate dehydrogenase E1 component subunit beta: PDHB.
3. [Dihydrolipoyllysine-residue acetyltransferase] S-acetyldihydrolipoyllysine <=> Acetyl-CoA + Enzyme N6-(dihydrolipoyl)lysine. Acetyl-CoA + Enzyme N6-(dihydrolipoyl)lysine <=> CoA + [Dihydrolipoyllysine-residue acetyltransferase] S-acetyldihydrolipoyllysine (R02569, EC 2.3.1.12). Catalysed by pyruvate dehydrogenase E2 component (dihydrolipoyllysine-residue acetyltransferase): DLAT (136300773).
* Alternative to steps 1-3: Pyruvate => Acetyl-CoA. Pyruvate + CoA + NAD+ <=> Acetyl-CoA + CO2 + NADH + H+ (R00209, EC 1.2.1.104). Catalysed by pyruvate dehydrogenase E1 component subunit alpha: PDHA1; pyruvate dehydrogenase E1 component subunit beta: PDHB; dihydrolipoyl dehydrogenase: DLD (136289271); pyruvate dehydrogenase E2 component (dihydrolipoyllysine-residue acetyltransferase): DLAT.
4. Enzyme N6-(dihydrolipoyl)lysine <=> Enzyme N6-(lipoyl)lysine. Enzyme N6-(dihydrolipoyl)lysine + NAD+ <=> Enzyme N6-(lipoyl)lysine + NADH + H+ (R07618, EC 1.8.1.4). Catalysed by dihydrolipoyl dehydrogenase: DLD.

## Further reactions
* Oxaloacetate <=> (S)-Malate. (S)-Malate + NAD+ <=> Oxaloacetate + NADH + H+ (R00342, EC 1.1.1.37). Catalysed by malate dehydrogenase: MDH1 (136286295); malate dehydrogenase: MDH2 (136299944).
* Phosphoenolpyruvate => Pyruvate. ATP + Pyruvate <=> ADP + Phosphoenolpyruvate (R00200, EC 2.7.1.40). Catalysed by pyruvate kinase: PKM (136296678).
* Acetyl phosphate => Acetate. Acetyl phosphate + H2O <=> Acetate + Orthophosphate (R00317, EC 3.6.1.7). Catalysed by acylphosphatase: ACYP1 (136292596).
* Acetyl-CoA => Acetate. Acetyl-CoA + H2O <=> CoA + Acetate (R00227, EC 3.1.2.1). Catalysed by acetyl-CoA hydrolase: ACOT12 (136288968).
* Acetate <=> Acetyl adenylate. ATP + Acetate <=> Diphosphate + Acetyl adenylate (R00316, EC 6.2.1.1). Catalysed by acetyl-CoA synthetase: ACSS1 (136286241), 136292581, ACSS2 (136298101).
* Acetyl adenylate <=> Acetyl-CoA. Acetyl adenylate + CoA <=> AMP + Acetyl-CoA (R00236, EC 6.2.1.1). Catalysed by acetyl-CoA synthetase: ACSS1, 136292581, ACSS2.
* Acetyl-CoA => Acetoacetyl-CoA. 2 Acetyl-CoA <=> CoA + Acetoacetyl-CoA (R00238, EC 2.3.1.9). Catalysed by acetyl-CoA C-acetyltransferase: ACAT1 (136285092), ACAT2 (136286952).
* (S)-Malate <=> Pyruvate. (S)-Malate + NAD+ <=> Pyruvate + CO2 + NADH + H+ (R00214, EC 1.1.1.38). Catalysed by malate dehydrogenase (oxaloacetate-decarboxylating): ME2 (136287994).
* Pyruvate => Oxaloacetate. ATP + Pyruvate + HCO3- <=> ADP + Orthophosphate + Oxaloacetate (R00344, EC 6.4.1.1). Catalysed by pyruvate carboxylase: PC (136304692).
* Acetyl-CoA => Malonyl-CoA. ATP + Acetyl-CoA + HCO3- <=> ADP + Orthophosphate + Malonyl-CoA (R00742, EC 6.4.1.2). Catalysed by acetyl-CoA carboxylase / biotin carboxylase 2: ACACB (136298599); acetyl-CoA carboxylase / biotin carboxylase 1: ACACA (136299931).
* Phosphoenolpyruvate => Pyruvate. Nucleoside triphosphate + Pyruvate <=> NDP + Phosphoenolpyruvate (R02320, EC 2.7.1.40). Catalysed by pyruvate kinase: PKM.
* Oxaloacetate <=> Phosphoenolpyruvate. GTP + Oxaloacetate <=> GDP + Phosphoenolpyruvate + CO2 (R00431, EC 4.1.1.32). Catalysed by phosphoenolpyruvate carboxykinase (GTP): PCK1 (136298245).
* Oxaloacetate <=> Phosphoenolpyruvate. ITP + Oxaloacetate <=> IDP + Phosphoenolpyruvate + CO2 (R00726, EC 4.1.1.32). Catalysed by phosphoenolpyruvate carboxykinase (GTP): PCK1.
* (S)-Malate <=> Fumarate. (S)-Malate <=> Fumarate + H2O (R01082, EC 4.2.1.2). Catalysed by fumarate hydratase, class II: FH (136290737).
* (S)-Lactate <=> Pyruvate. (S)-Lactate + NAD+ <=> Pyruvate + NADH + H+ (R00703, EC 1.1.1.27). Catalysed by L-lactate dehydrogenase: LDHB (136289682), LDHA (136292235).
* Ethanol <=> Acetaldehyde. Ethanol + NADP+ <=> Acetaldehyde + NADPH + H+ (R00746, EC 1.1.1.2). Catalysed by alcohol dehydrogenase (NADP+): AKR1A1 (136294709).
* Acetaldehyde <=> Acetate. Acetaldehyde + NAD+ + H2O <=> Acetate + NADH + H+ (R00710, EC 1.2.1.3). Catalysed by aldehyde dehydrogenase (NAD+): ALDH2 (136298614), 136299824; aldehyde dehydrogenase family 9 member A1: ALDH9A1 (136294406); aldehyde dehydrogenase family 7 member A1: ALDH7A1 (136288360).
* Ethanol <=> Acetaldehyde. Ethanol + NAD+ <=> Acetaldehyde + NADH + H+ (R00754, EC 1.1.1.1). Catalysed by S-(hydroxymethyl)glutathione dehydrogenase / alcohol dehydrogenase: 136291353.
* (R)-S-Lactoylglutathione => (R)-Lactate. (R)-S-Lactoylglutathione + H2O <=> Glutathione + (R)-Lactate (R01736, EC 3.1.2.6). Catalysed by hydroxyacylglutathione hydrolase: 136297713.
* (R)-Lactaldehyde <=> Methylglyoxal. (R)-Lactaldehyde + NAD+ <=> Methylglyoxal + NADH + H+ (R02527, EC 1.1.1.79). Catalysed by glyoxylate/hydroxypyruvate reductase: GRHPR (136288604).
* (R)-S-Lactoylglutathione <=> Methylglyoxal. (R)-S-Lactoylglutathione <=> Glutathione + Methylglyoxal (R02530, EC 4.4.1.5). Catalysed by lactoylglutathione lyase: GLO1 (136286634).

## Modules complete in this genome
* Pyruvate oxidation, pyruvate => acetyl-CoA (M00307)
